1,3-β-D-glucan biosynthesis

Organism: Theobroma cacao
Source: CocoaCyc enzyme list, placed on PMN pathways by enzyme name (computationally predicted pathway/genome database)

Identifier: PWY-6773
Synonyms: callose biosynthesis
Pathway class: Polysaccharide Biosynthesis
Evidence in the reference record: computational

Summary (from the reference record of this pathway):
Cell walls of higher plants contain callose, which is a linear homopolysaccharide made up a 1,3-β-D-glucan with β-1,6 branches. Callose plays an important role in many processes associated with plant development and in response to environmental stimuli in the form of abiotic and biotic stresses. Callose is also a transitory component of cell plate involved in the formation of new walls during cell division. It is a structural component of plasmodesmatal canals, and is also found in developing cell walls of fibre cells and cotton seed hairs [PMID 19410266]. The source for the sugar units for callose biosynthesis is UDP-D-glucose, and the main enzyme in callose biosynthesis is callose synthase. The molecular mechanism underlying callose biosynthesis is still poorly understood. Molecular studies have revealed a set of genes in Arabidopsis genome that catalyze and degrade callose [PMID 19286936]. 12 glucan synthase like (GSL) genes appear to be involved in male gametogenesis in Arabidopsis [PMID 18315544]. Two genes, GSL1 and GSL5, are also known to play a role in pollen development and fertility [PMID 16021399]. Callose is degraded by β-1,3-glucanases [PMID 11785931]. See [PMID 19816126] for a review.

Steps:
1. UDP-α-D-glucose + a 1,3-β-D-glucan => a 1,3-β-D-glucan + UDP (EC 2.4.1.34; 13-BETA-GLUCAN-SYNTHASE-RXN)
   enzyme: callose synthase, encoded by Thecc.01G163900, Thecc.10G182500, Thecc.07G142400, Thecc.10G182300, Thecc.01G171000, Thecc.09G217500, Thecc.09G217000, Thecc.03G121600, Thecc.02G179900, Thecc.06G187900, Thecc.01G164000, Thecc.01G131200, Thecc.04G015600, Thecc.04G232600, Thecc.09G217700

Genes (15): Thecc.01G163900, Thecc.10G182500, Thecc.07G142400, Thecc.10G182300, Thecc.01G171000, Thecc.09G217500, Thecc.09G217000, Thecc.03G121600, Thecc.02G179900, Thecc.06G187900, Thecc.01G164000, Thecc.01G131200, Thecc.04G015600, Thecc.04G232600, Thecc.09G217700
